Heparan sulfate biosynthesis in Athene cunicularia

Class: Glycan metabolism. Proteins placed by automatic annotation (unreviewed entries).

Member: [heparan sulfate]-glucosamine N-sulfotransferase (EC 2.8.2.8). Genes: NDST1 (A0A663MJQ9)
  alpha-D-glucosaminyl-[heparan sulfate](n) + 3'-phosphoadenylyl sulfate = N-sulfo-alpha-D-glucosaminyl-[heparan sulfate](n) + adenosine 3',5'-bisphosphate + 2 H(+) [RHEA:21980]
Member: protein xylosyltransferase (EC 2.4.2.26). Genes: XYLT2 (A0A663LT08), XYLT1 (A0A663N411)
  L-seryl-[protein] + UDP-alpha-D-xylose = 3-O-(beta-D-xylosyl)-L-seryl-[protein] + UDP + H(+) [RHEA:50192]
Other members. Genes: NDST2 (A0A663LQ59), NDST4 (A0A663MJ01), LOC113479759 (A0A663MJK7)
